One subsystem of AGORA2 Actinomyces massiliensis F0489, a genome-scale metabolic model of Actinomyces massiliensis F0489, version 2.01: 12 reactions and 7 genes.

- ATP + NAD+ -> ADP + H+ + NADP+ in the cytosol. NAD Kinase (EC 2.7.1.23), encoded by HMPREF1318_RS10635.
- dTTP + NAD+ -> dTDP + H+ + NADP+ in the cytosol. NAD kinase (dTTP) (EC 2.7.1.23), encoded by HMPREF1318_RS10635.
- ATP + H+ + NMN -> NAD+ + Diphosphate in the cytosol. nicotinamide-nucleotide adenylyltransferase (EC 2.7.7.1, 2.7.7.18), encoded by HMPREF1318_RS13530.
- ADP + H+ + NMN -> ATP + N-Ribosylnicotinamide in the cytosol. NMN phosphatase (EC 3.1.3.2), encoded by HMPREF1318_RS13530.
- phosphate + N-Ribosylnicotinamide <-> H+ + Nicotinamide + alpha-D-Ribose 1-phosphate in the cytosol. Purine-Nucleoside Phosphorylase (EC 2.4.2.-, 2.4.2.1), encoded by HMPREF1318_RS02715.
- H2O + Nicotinamide -> Nicotinate + Ammonium in the cytosol. nicotinamidase (EC 3.5.1.19), encoded by HMPREF1318_RS06220.
- H+ + Nicotinate + 5-Phospho-alpha-D-ribose 1-diphosphate -> Nicotinate D-ribonucleotide + Diphosphate in the cytosol. NAPRTase (EC 2.4.2.11), encoded by HMPREF1318_RS11560.
- ATP + H+ + Nicotinate D-ribonucleotide -> Deamino-NAD+ + Diphosphate in the cytosol. Nicotinate-Nucleotide Adenylyltransferase (EC 2.7.7.1, 2.7.7.18), encoded by HMPREF1318_RS11290.
- ATP + Deamino-NAD+ + Ammonium -> AMP + H+ + NAD+ + Diphosphate in the cytosol. NAD synthase (nh3) (EC 6.3.1.5, 6.3.5.1), encoded by HMPREF1318_RS08990.
- ATP + Deamino-NAD+ + L-glutamine + H2O -> AMP + L-glutamate + H+ + NAD+ + Diphosphate in the cytosol. NAD Synthase (Glutamine-Hydrolysing) (EC 6.3.5.1), encoded by HMPREF1318_RS08990.
- 5,6-Dimethylbenzimidazole + Nicotinate D-ribonucleotide -> N1-(5-Phospho-alpha-D-ribosyl)-5,6-dimethylbenzimidazole + H+ + Nicotinate in the cytosol. Nicotinate-nucleotide dimethylbenzimidazole phosphoribosyltransferase (EC 2.4.2.21), no gene assigned.
- H+ + Nicotinate + alpha-D-Ribose 1-phosphate <-> Nicotinate D-ribonucleoside + phosphate in the cytosol. nucleotide phosphatase (EC 2.4.2.1), encoded by HMPREF1318_RS02715.

Genes: HMPREF1318_RS10635, HMPREF1318_RS08990, HMPREF1318_RS11560, HMPREF1318_RS13530, HMPREF1318_RS06220, HMPREF1318_RS11290, HMPREF1318_RS02715

Subsystem: NAD metabolism